EMBL GEMs Actinopolyspora xinjiangensis DSM 46732: Aromatic Acid Breakdown
Organism: Actinopolyspora xinjiangensis DSM 46732
3 reactions and 2 genes.
The model file names no subsystems; reactions are grouped by the subsystem or pathway that their identifiers have in BiGG, VMH, KEGG or MetaCyc, so a group may be only a fragment of its pathway.

- H+ [periplasm] + 3 Hydroxyphenylacetic acid [periplasm] => H+ [cytosol] + 3 Hydroxyphenylacetic acid [cytosol]. HPA permease, encoded by WP_092597304.1.
- H+ + NADH + O2 + 3 Hydroxyphenylacetic acid => H2O + NAD+ + 3-4-Dihydroxyphenylacetate in the cytosol. HPA monooxygenase (EC 1.14.14.9), no gene assigned.
- Phenylacetic acid [extracellular space] <=> Phenylacetic acid [periplasm]. Phenylacetic acid transport via outer membrane porin, encoded by WP_092601062.1.